Protein homeostasis > ubiquitin-proteasome system > 26S proteasome > 19S regulatory particle > non-ATPase components > regulatory component RPN7
Sorghum bicolor, MapMan bin assignment (PLAZA 5.0)

Identifier: 19.2.5.2.2.6
Parent bin: Protein homeostasis > ubiquitin-proteasome system > 26S proteasome > 19S regulatory particle > non-ATPase components

Genes assigned to this bin (2):
- LOC110436538 (26S proteasome non-ATPase regulatory subunit 6)
- LOC8070615 (26S proteasome non-ATPase regulatory subunit 6)
